Organism: Zea mays Ki11
Source: MaizeGDB_E2P2_Ki11 E2P2 pathway table (computationally predicted pathway/genome database)

Reactions in order:
1. L-homoserine + ATP => H+ + O-phospho-L-homoserine + ADP (EC 2.7.1.39)
   enzyme: homoserine kinase, encoded by Zm00030ab261420
2. O-phospho-L-homoserine + H2O => phosphate + L-threonine (EC 4.2.3.1)
   enzyme: threonine synthase, encoded by Zm00030ab079980, Zm00030ab079990, Zm00030ab080000, Zm00030ab104570, Zm00030ab156070, Zm00030ab225220, Zm00030ab295790, Zm00030ab301340

Genes (9): Zm00030ab261420, Zm00030ab079980, Zm00030ab079990, Zm00030ab080000, Zm00030ab104570, Zm00030ab156070, Zm00030ab225220, Zm00030ab295790, Zm00030ab301340

The pathway described above is: L-threonine biosynthesis

Identifier: HOMOSER-THRESYN-PWY
Pathway class: L-threonine Biosynthesis
Linked pathways: L-threonine -> L-isoleucine biosynthesis I (from threonine); L-homoserine -> L-homoserine biosynthesis
Evidence in the reference record: experimental

Summary (from the reference record of this pathway):
General Background: The amino-acid L-aspartate is central to the synthesis of several other amino-acids (see superpathway of lysine, threonine and methionine biosynthesis II), amongst those is L-threonine. Although the pathway presented here starts from L-homoserine, the branch point in aspartate metabolism leading to threonine is O-phospho-L-homoserine. The conversion of L-homoserine into L-threonine involves two enzymes: homoserine kinase and threonine synthase. Both of these steps are catalyzed in the chloroplast.
